Nitrate reduction (assimilation) in Pandoraea iniqua

Class: Nitrogen metabolism. Proteins placed by automatic annotation (unreviewed entries).

Other members. Genes: PIN31115_04669 (A0A5E4YQB5)
